EMBL GEMs Opitutus terrae PB90 1: Galactose metabolism
Organism: Opitutus terrae PB90 1
3 reactions and 1 gene.
The model file names no subsystems; reactions are grouped by the subsystem or pathway that their identifiers have in BiGG, VMH, KEGG or MetaCyc, so a group may be only a fragment of its pathway.

1. Galactose 1 phosphate uridylyltransferase (GALT), EC 2.7.7.64
   Alpha-D-Galactose 1-phosphate + H+ + UTP <-> Diphosphate + UDPgalactose  (cytosol)

2. Beta-glucuronidase (tryptophanyl) (GLCAASE3)
   H2O + Tryptophanyl-beta-D-glucuronide -> D-Glucuronate + H+ + L-Tryptophan  (cytosol)
   Genes: WP_012376158.1

3. Glucuronosyltransferase (tryptophanyl) (GLCURT)
   L-Tryptophan + UDP-D-glucuronate <-> UDP + Tryptophanyl-beta-D-glucuronide  (cytosol)